One subsystem of AGORA2 Cuneatibacter caecimuris DSM 29486, a genome-scale metabolic model of Cuneatibacter caecimuris DSM 29486, version 2.01: 20 reactions and 25 genes.

1. Deoxyribokinase, EC 2.7.1.15
   ATP + 2-deoxy-D-ribose -> 2-deoxy-D-ribose 5-phosphate(2-) + ADP + H+  (cytosol)
   Genes: Cuneatibacter_caecimuris_DSM_29486__.RAST.CDS.2209

2. 2-Deoxy-D-ribose-5-phosphate acetaldehyde-lyase, EC 4.1.2.4
   2-deoxy-D-ribose 5-phosphate(2-) <-> Acetaldehyde + Glyceraldehyde 3-phosphate  (cytosol)
   Genes: Cuneatibacter_caecimuris_DSM_29486__.RAST.CDS.938 or Cuneatibacter_caecimuris_DSM_29486__.RAST.CDS.1194

3. 2-dehydro-3-deoxy-D-gluconate-6-phosphate, EC 4.1.2.14
   2-Dehydro-3-deoxy-D-gluconate 6-phosphate <-> Glyceraldehyde 3-phosphate + Pyruvate  (cytosol)
   Genes: (Cuneatibacter_caecimuris_DSM_29486__.RAST.CDS.679 or Cuneatibacter_caecimuris_DSM_29486__.RAST.CDS.314) and (Cuneatibacter_caecimuris_DSM_29486__.RAST.CDS.679 or Cuneatibacter_caecimuris_DSM_29486__.RAST.CDS.314)

4. Transaldolase, EC 2.2.1.2
   Glyceraldehyde 3-phosphate + Sedoheptulose 7-phosphate <-> D-Erythrose 4-phosphate + D-Fructose 6-phosphate  (cytosol)
   Genes: Cuneatibacter_caecimuris_DSM_29486__.RAST.CDS.783

5. Sedoheptulose 1,7-bisphosphate D-glyceraldehyde-3-phosphate-lyase, EC 4.1.2.13
   Sedoheptulose 1,7-bisphosphate <-> Dihydroxyacetone phosphate + D-Erythrose 4-phosphate  (cytosol)
   Genes: Cuneatibacter_caecimuris_DSM_29486__.RAST.CDS.2409

6. Transketolase, EC 2.2.1.1
   D-Erythrose 4-phosphate + D-xylulose 5-phosphate(2-) <-> D-Fructose 6-phosphate + Glyceraldehyde 3-phosphate  (cytosol)
   Genes: Cuneatibacter_caecimuris_DSM_29486__.RAST.CDS.1811 or Cuneatibacter_caecimuris_DSM_29486__.RAST.CDS.573 or Cuneatibacter_caecimuris_DSM_29486__.RAST.CDS.574

7. Transketolase, EC 2.2.1.1
   alpha-D-Ribose 5-phosphate + D-xylulose 5-phosphate(2-) <-> Glyceraldehyde 3-phosphate + Sedoheptulose 7-phosphate  (cytosol)
   Genes: Cuneatibacter_caecimuris_DSM_29486__.RAST.CDS.1811 or Cuneatibacter_caecimuris_DSM_29486__.RAST.CDS.573 or Cuneatibacter_caecimuris_DSM_29486__.RAST.CDS.574

8. ATPSedoheptulose 7-phosphate 1-phosphotransferase, EC 2.7.1.11
   ATP + Sedoheptulose 7-phosphate -> ADP + H+ + Sedoheptulose 1,7-bisphosphate  (cytosol)
   Genes: Cuneatibacter_caecimuris_DSM_29486__.RAST.CDS.1131 or Cuneatibacter_caecimuris_DSM_29486__.RAST.CDS.610 or Cuneatibacter_caecimuris_DSM_29486__.RAST.CDS.3075

9. 2-Deoxy-D-Ribose 1-Phosphate 1, 5-Phosphomutase Ec:5.4.2.7
   2-Deoxy-D-ribose 1-phosphate <-> 2-deoxy-D-ribose 5-phosphate(2-)  (cytosol)
   Genes: Cuneatibacter_caecimuris_DSM_29486__.RAST.CDS.1915

10. Gluconate dehydratase, EC 4.2.1.39
   D-gluconate -> 2-Dehydro-3-deoxy-D-gluconate + H2O  (cytosol)
   Genes: Cuneatibacter_caecimuris_DSM_29486__.RAST.CDS.2183 or Cuneatibacter_caecimuris_DSM_29486__.RAST.CDS.678

11. gluconokinase, EC 2.7.1.12
   ATP + D-gluconate -> 6-Phospho-D-gluconate + ADP + H+  (cytosol)
   Genes: Cuneatibacter_caecimuris_DSM_29486__.RAST.CDS.395

12. 6-Phosphogluconolactonase, EC 3.1.1.31
   6-phospho-D-glucono-1,5-lactone + H2O -> 6-Phospho-D-gluconate + H+  (cytosol)
   Genes: Cuneatibacter_caecimuris_DSM_29486__.RAST.CDS.629

13. Phosphopentomutase, EC 5.4.2.-, 5.4.2.2, 5.4.2.7
   alpha-D-Ribose 1-phosphate <-> alpha-D-Ribose 5-phosphate  (cytosol)
   Genes: Cuneatibacter_caecimuris_DSM_29486__.RAST.CDS.1915

14. Phosphoribosylpyrophosphate Synthetase, EC 2.7.6.1
   ATP + alpha-D-Ribose 5-phosphate <-> AMP + H+ + 5-Phospho-alpha-D-ribose 1-diphosphate  (cytosol)
   Genes: Cuneatibacter_caecimuris_DSM_29486__.RAST.CDS.2383 or Cuneatibacter_caecimuris_DSM_29486__.RAST.CDS.2861

15. Ribose-5-Phosphate Isomerase, EC 5.3.1.6
   alpha-D-Ribose 5-phosphate <-> D-ribulose 5-phosphate(2-)  (cytosol)
   Genes: Cuneatibacter_caecimuris_DSM_29486__.RAST.CDS.2362

16. Ribulose 5-Phosphate 3-Epimerase, EC 5.1.3.1
   D-ribulose 5-phosphate(2-) <-> D-xylulose 5-phosphate(2-)  (cytosol)
   Genes: Cuneatibacter_caecimuris_DSM_29486__.RAST.CDS.256

17. Ribokinase, EC 2.7.1.15
   ATP + D-ribose -> ADP + H+ + alpha-D-Ribose 5-phosphate  (cytosol)
   Genes: Cuneatibacter_caecimuris_DSM_29486__.RAST.CDS.2209

18. D-Ribulokinase, EC 2.7.1.47
   ATP + D-ribulose -> ADP + H+ + D-ribulose 5-phosphate(2-)  (cytosol)
   Genes: Cuneatibacter_caecimuris_DSM_29486__.RAST.CDS.2090

19. L-ribulokinase (L-ribulose), EC 2.7.1.16
   ATP + L-Ribulose -> ADP + H+ + L-Ribulose 5-phosphate  (cytosol)
   Genes: Cuneatibacter_caecimuris_DSM_29486__.RAST.CDS.2090

20. Xylulokinase, EC 2.7.1.17
   ATP + D-xylulose -> ADP + H+ + D-xylulose 5-phosphate(2-)  (cytosol)
   Genes: Cuneatibacter_caecimuris_DSM_29486__.RAST.CDS.1633 or Cuneatibacter_caecimuris_DSM_29486__.RAST.CDS.1240

Subsystem: Pentose phosphate pathway